dTDP-L-rhamnose biosynthesis

Organism: Salvia miltiorrhiza Bunge
Source: RedsageCyc enzyme list, placed on PMN pathways by enzyme name (computationally predicted pathway/genome database)

Reaction steps:
1. D-glucopyranose 6-phosphate <=> α-D-glucopyranose 1-phosphate (EC 5.4.2.2; PHOSPHOGLUCMUT-RXN)
   enzyme: phosphoglucomutase, encoded by SMIL_00014010, SMIL_00017342, SMIL_00004194, SMIL_00026557
2. dTTP + α-D-glucopyranose 1-phosphate + H+ => dTDP-α-D-glucose + diphosphate (EC 2.7.7.24; DTDPGLUCOSEPP-RXN)
   no enzyme is linked to this step in the database
3. dTDP-α-D-glucose => H2O + dTDP-4-dehydro-6-deoxy-α-D-glucopyranose (EC 4.2.1.46; DTDPGLUCDEHYDRAT-RXN)
   no enzyme is linked to this step in the database
4. dTDP-4-dehydro-6-deoxy-α-D-glucopyranose => dTDP-4-dehydro-β-L-rhamnose (EC 5.1.3.13; DTDPDEHYDRHAMEPIM-RXN)
   enzyme: dTDP-4-dehydrorhamnose 3,5-epimerase, encoded by SMIL_00015880
5. dTDP-4-dehydro-β-L-rhamnose + NADPH + H+ => dTDP-β-L-rhamnose + NADP+ (EC 1.1.1.133; DTDPDEHYRHAMREDUCT-RXN)
   no enzyme is linked to this step in the database

Genes (5): SMIL_00014010, SMIL_00017342, SMIL_00004194, SMIL_00026557, SMIL_00015880

Identifier: DTDPRHAMSYN-PWY
Pathway class: dTDP-sugar Biosynthesis
Evidence in the reference record: experimental

Summary (from the reference record of this pathway):
β-L-rhamnopyranose is a deoxysugar that functions as a building block of the glycan component of the lipopolysaccharide present in ECA, the enterobacterial common antigen, and of the O-antigens of many bacterial species [PMID 11114506, 14670712]. L-rhamnose is also a component of the plant cell wall pectic polysaccharides rhamnogalacturonan type I and rhamnogalacturonan type II and is present in diverse plant secondary metabolites including anthocyanins, flavonoids and triterpenoids. L-rhamnose has also been observed in archaebacteria. For example, it is the terminal saccharide of the tetrasaccharide attached to the surface (S)-layer glycoprotein Asn-498 of the halophilic archaeon Haloferax volcanii [PMID 22029420, 24194539, 24831810]. Some bacteria such as the actinomycete Saccharopolyspora spinosa also utilize β-L-rhamnopyranose as a component of secondary metabolites (see spinosyn A biosynthesis for an example) [PMID 11544225] [PMID 19126547]. Like most deoxysugars, β-L-rhamnopyranose is synthesized in the activated form of a nucleotide sugar - dTDP-β-L-rhamnose. However, at least in some plants, such as mung bean (Vigna radiata), both dTDP-β-L-rhamnose and UDP-β-L-rhamnose act as sugar donors for the rhamnosylation of flavonoids [PMID 13864832]. Biosynthesis starts with α-D-glucopyranose 1-phosphate, which is activated by dTTP and converted to dTDP-4-dehydro-6-deoxy-α-D-glucopyranose in two steps. The first enzyme of the pathway, RmlA (RfbA) (EC 2.7.7.24), catalyzes the transfer of a thymidylmonophosphate nucleotide to α-D-glucopyranose 1-phosphate [PMID 11053865]. The second enzyme, RmlB (EC 4.2.1.46), catalyzes the oxidation of the C4 hydroxyl group of the sugar, followed by dehydration [PMID 10666612, 11243820]. These two steps are common in the synthesis of many modified sugars used for O-antigen synthesis (see superpathway of dTDP-glucose-derived O-antigen building blocks biosynthesis). dTDP-4-dehydro-6-deoxy-α-D-glucopyranose is then converted to dTDP-4-dehydro-β-L-rhamnose by the action of RmlC (EC 5.1.3.13) [PMID 10089454, 10802738]. In most organisms this enzyme only participates in β-L-rhamnopyranose production, although in some streptomyces species it also participates in synthesis of dTDP-4-O-demethyl-β-L-noviose (see dTDP-4-O-demethyl-β-L-noviose biosynthesis) [PMID 15752721]. The final enzyme of this pathway, EC 1.1.1.133, dTDP-4-dehydrorhamnose reductase, reduces the carbon at the 4th position, resulting in β-L-rhamnopyranose [PMID 10666586]. The pathway is ubiquitous and highly conserved in both Gram-positive and Gram-negative bacteria. It is also found in plants, fungi, and lower eukaryotes [PMID 27009306]. The last two enzymatic activities (epimerase and reductase) are performed in plants by one bifunctional enzyme, NRS/ER [PMID 15020741].
